Organism: Aegilops tauschii
Source: MapMan bin assignment (PLAZA 5.0)

Genes assigned to this bin (13):
AET3Gv21099500, AET6Gv20463300, AET0Gv20101800, AET7Gv21297400, AET3Gv20308400, AET3Gv20239800, AET6Gv20463200, AET7Gv20892900, AET2Gv20845100, AET3Gv20309400, AET3Gv20308800, AET3Gv20726300, AET1Gv20411800

MapMan bin: Phytohormone action > cytokinin > conjugation and degradation > cytokinin dehydrogenase
Identifier: 11.4.3.2
Parent bin: Phytohormone action > cytokinin > conjugation and degradation
